# Base excision repair - Herbaspirillum huttiense
KEGG pathway hhf03410
Organism: Herbaspirillum huttiense (Prokaryotes > Bacteria > Betaproteobacteria > Herbaspirillum)
Derived from the reference map by orthology, which does not show that the pathway is active here.
Only part of this genome's gene assignments is listed here.
Class: Genetic Information Processing > Replication and repair

Genes:
* xth (E2K99_16040): exodeoxyribonuclease III [K01142; EC 3.1.11.2]
* xth (E2K99_24635): exodeoxyribonuclease III [K01142; EC 3.1.11.2]
* E2K99_07240: DNA-3-methyladenine glycosylase I [K01246; EC 3.2.2.20]
* E2K99_09515: DNA-3-methyladenine glycosylase 2 family protein [K01247; EC 3.2.2.21]
* ligA (E2K99_11320): NAD-dependent DNA ligase LigA [K01972; EC 6.5.1.2]
* polA (E2K99_02565): DNA polymerase I [K02335; EC 2.7.7.7]
* mutY (E2K99_20100): A\/G-specific adenine glycosylase [K03575; EC 3.2.2.31]
* E2K99_16250: uracil-DNA glycosylase [K03648; EC 3.2.2.27]
* recJ (E2K99_14580): single-stranded-DNA-specific exonuclease [K07462; EC 3.1.-.-]
* mutM (E2K99_20105): bifunctional DNA-formamidopyrimidine glycosylase\/DNA-(apurinic or apyrimidinic site) lyase [K10563; EC 3.2.2.23, 4.2.99.18]
* nth (E2K99_08160): endonuclease III [K10773; EC 3.2.2.-, 4.2.99.18]
* E2K99_11220: uracil-DNA glycosylase [K21929; EC 3.2.2.27]
